L-cysteine biosynthesis in Mixta gaviniae

Class: Amino-acid biosynthesis. Proteins placed by automatic annotation (unreviewed entries).

Sub-pathway: L-cysteine from L-serine
Step 1 of 2: serine O-acetyltransferase (EC 2.3.1.30). Genes: C2E15_20725 (A0A1X1EBF7)
  L-serine + acetyl-CoA = O-acetyl-L-serine + CoA [RHEA:24560]
Step 2 of 2: cysteine synthase (EC 2.5.1.47). Genes: cysK (C2E15_15405, A0A2L0IIC9), cysM (C2E15_15450, A0A2L0III8)
  O-acetyl-L-serine + hydrogen sulfide = L-cysteine + acetate [RHEA:14829]
